Phosphatidylglycerol biosynthesis in Sphaerotilus natans subsp. natans DSM 6575

Class: Phospholipid metabolism. Proteins placed by automatic annotation (unreviewed entries).

Sub-pathway: phosphatidylglycerol from CDP-diacylglycerol
Step 2 of 2: phosphatidylglycerophosphatase (EC 3.1.3.27). Genes: X805_01800 (A0A059KSV2)
  a 1,2-diacyl-sn-glycero-3-phospho-(1'-sn-glycero-3'-phosphate) + H2O = a 1,2-diacyl-sn-glycero-3-phospho-(1'-sn-glycerol) + phosphate [RHEA:33751]
